# External stimuli response > salinity > SOS (Salt Overly Sensitive) signalling pathway > SOS3-SOS2 signalling > calcium-dependent regulatory protein (SCaBP8/CBL10)

Organism: Salvia bowleyana
Source: MapMan bin assignment (PLAZA 5.0)

Genes assigned to this bin (1):
- SalBow1G3846

Identifier: 26.6.1.1.3
Parent bin: External stimuli response > salinity > SOS (Salt Overly Sensitive) signalling pathway > SOS3-SOS2 signalling
